RNA biosynthesis > RNA polymerase III-dependent transcription > TFIIIc transcription factor complex > component TFC1/Tau95
Calamus simplicifolius, MapMan bin assignment (PLAZA 5.0)

Identifier: 15.4.4.1
Parent bin: RNA biosynthesis > RNA polymerase III-dependent transcription > TFIIIc transcription factor complex

Genes assigned to this bin (1):
- CALSI_Maker00037855
